A KEGG organism pathway
Organism: Aerococcus urinaeequi (Prokaryotes > Bacteria > Bacilli > Aerococcus)
Projected from a reference pathway through KEGG orthologs, so not all of it need apply to this organism.

[Reaction sequence 1]
1. L-Serine => O-Acetyl-L-serine. L-Serine + Acetyl-CoA <=> O-Acetyl-L-serine + CoA (R00586, EC 2.3.1.30). Catalysed by serine O-acetyltransferase: APT62_03080, APT62_08610.
2. O-Acetyl-L-serine + Hydrogen sulfide => L-Cysteine. O-Acetyl-L-serine + Hydrogen sulfide <=> L-Cysteine + Acetate (R00897, EC 2.5.1.47). Catalysed by cysteine synthase: APT62_08345, APT62_08615.

[Further reactions]
  3'-Phosphoadenylyl sulfate => Adenylyl sulfate. 3'-Phosphoadenylyl sulfate + H2O <=> Adenylyl sulfate + Orthophosphate (R00508, EC 3.1.3.7). Catalysed by bifunctional oligoribonuclease and PAP phosphatase NrnA: APT62_03650.
  O-Succinyl-L-homoserine + Hydrogen sulfide => Succinate + L-Homocysteine. O-Succinyl-L-homoserine + Hydrogen sulfide <=> L-Homocysteine + Succinate (R01288, EC 2.5.1.48). Catalysed by cystathionine gamma-synthase: APT62_00345.
  L-Homoserine => O-Succinyl-L-homoserine. Succinyl-CoA + L-Homoserine <=> CoA + O-Succinyl-L-homoserine (R01777, EC 2.3.1.46). Catalysed by homoserine O-succinyltransferase/O-acetyltransferase: APT62_06865.
  Alkanesulfonate => Sulfite. Alkanesulfonate + Reduced FMN + Oxygen <=> Aldehyde + FMN + Sulfite + H2O (R07210, EC 1.14.14.5). Catalysed by FMN reductase: APT62_00370, APT62_07335.
  Methanesulfonic acid => Sulfite. Methanesulfonic acid + Reduced FMN + Oxygen <=> FMN + Sulfite + H2O + Formaldehyde (R10206, EC 1.14.14.34, 1.14.14.5). Catalysed by FMN reductase: APT62_00370, APT62_07335.

The pathway described above: Sulfur metabolism - Aerococcus urinaeequi
KEGG pathway aui00920
Class: Metabolism > Energy metabolism

[Modules complete in this genome]
  Cysteine biosynthesis, serine => cysteine (M00021)
